L-lysine degradation via saccharopine pathway in Acinetobacter colistiniresistens

Class: Amino-acid degradation. Proteins placed by automatic annotation (unreviewed entries).

Sub-pathway: glutaryl-CoA from L-lysine
Step 6 of 6: dihydrolipoyllysine-residue succinyltransferase (EC 2.3.1.61). Genes: F889_00328 (N9PS90)
  N(6)-[(R)-dihydrolipoyl]-L-lysyl-[protein] + succinyl-CoA = N(6)-[(R)-S(8)-succinyldihydrolipoyl]-L-lysyl-[protein] + CoA [RHEA:15213]
